Transport in Alcanivorax jadensis T9
Subsystem of EMBL GEMs Alcanivorax jadensis T9, a genome-scale metabolic model of Alcanivorax jadensis T9. It holds 41 reactions and 34 genes.
The model file names no subsystems; reactions are grouped by the subsystem or pathway that their identifiers have in BiGG, VMH, KEGG or MetaCyc, so a group may be only a fragment of its pathway.

- H+ [extracellular space] + 2-Phosphoglycolate [extracellular space] <=> 2-Phosphoglycolate [cytosol] + H+ [cytosol]. 2 Phosphoglycolate transport inout via proton symport, no gene assigned.
- Putrescine [cytosol] + Agmatine [periplasm] <=> Agmatine [cytosol] + Putrescine [periplasm]. Agmatine/putrescine antiporter (periplasm), no gene assigned.
- L-Arabinose [extracellular space] + H+ [extracellular space] <=> L-Arabinose [cytosol] + H+ [cytosol]. L-arabinose transport via proton symport, no gene assigned.
- L-Aspartate [extracellular space] + H+ [extracellular space] <=> L-Aspartate [cytosol] + H+ [cytosol]. L aspartate reversible transport via proton symport, encoded by T9A_RS00280.
- Cadmium [cytosol] + H+ [extracellular space] + Potassium [extracellular space] => H+ [cytosol] + Potassium [cytosol] + Cadmium [extracellular space]. Cadminum transport out via antiport, no gene assigned.
- Citrate [extracellular space] + H+ [extracellular space] + Mn2+ [extracellular space] => Citrate [cytosol] + H+ [cytosol] + Mn2+ [cytosol]. Citrate transport in via Mn complex, no gene assigned.
- Citrate [extracellular space] + H+ [extracellular space] + Nickel [extracellular space] => Citrate [cytosol] + H+ [cytosol] + Nickel [cytosol]. Citrate transport in via Ni complex, no gene assigned.
- Cytosine [extracellular space] + H+ [extracellular space] => Cytosine [cytosol] + H+ [cytosol]. Cytosine transport in via proton symport, no gene assigned.
- ATP [cytosol] + Cu2+ [cytosol] + H2O [cytosol] => ADP [cytosol] + H+ [cytosol] + Phosphate [cytosol] + Cu2+ [extracellular space]. Copper export via ATPase (EC 3.6.3.4), encoded by T9A_RS06910.
- H+ [extracellular space] + Diacetyl [cytosol] => H+ [cytosol] + Diacetyl [extracellular space]. Diacetyl transport out via proton antiport, no gene assigned.
- D-Alanine [extracellular space] + H+ [extracellular space] <=> D-Alanine [cytosol] + H+ [cytosol]. D-alanine transport via proton symport, encoded by T9A_RS13325 or T9A_RS09700.
- H+ [extracellular space] + D-Serine [extracellular space] <=> H+ [cytosol] + D-Serine [cytosol]. D-serine transport via proton symport, encoded by T9A_RS13325.
- ATP [cytosol] + H2O [cytosol] + Fe2+ [extracellular space] => ADP [cytosol] + Fe2+ [cytosol] + H+ [cytosol] + Phosphate [cytosol]. Iron (II) transport via ABC system, encoded by cgtA.
- ATP [cytosol] + H2O [cytosol] + 2 Citrate [extracellular space] + Fe3+ [extracellular space] => ADP [cytosol] + 2 Citrate [cytosol] + Fe3+ [cytosol] + H+ [cytosol] + Phosphate [cytosol]. Iron  III  dicitrate transport via ABC system, encoded by T9A_RS12455.
- Phosphoenolpyruvate [cytosol] + D-Fructose [extracellular space] => D-Fructose 1-phosphate [cytosol] + Pyruvate [cytosol]. D-fructose transport via PEP:Pyr PTS, encoded by ptsN or (ptsP and ptsN and T9A_RS10445).
- 2 Phosphate [cytosol] + D-Glucose 1-phosphate [extracellular space] => D-Glucose 1-phosphate [cytosol] + 2 Phosphate [extracellular space]. Glucose 1 phosphate transport via phosphate antiport, no gene assigned.
- L-Glutamate [extracellular space] + H+ [extracellular space] <=> L-Glutamate [cytosol] + H+ [cytosol]. L glutamate transport via proton symport  reversible, encoded by T9A_RS00280 or gltS.
- L-Glutamate [extracellular space] + Sodium [extracellular space] => L-Glutamate [cytosol] + Sodium [cytosol]. Na+/glutamate symport, encoded by T9A_RS00280 or gltS.
- Glycine betaine [extracellular space] + H+ [extracellular space] <=> Glycine betaine [cytosol] + H+ [cytosol]. Glycine betaine transport via proton symport, reversible, encoded by T9A_RS09945 or T9A_RS10995.
- H+ [periplasm] + Hexadecanoate (n-C16:0) [periplasm] => H+ [cytosol] + Hexadecanoate (n-C16:0) [cytosol]. Hexadecanoate transport via proton symport, encoded by T9A_RS08200 or T9A_RS10325.
- H+ [extracellular space] + L-Histidine [extracellular space] <=> H+ [cytosol] + L-Histidine [cytosol]. L histidine reversible transport via proton symport, encoded by T9A_RS06905.
- H+ [extracellular space] + 4-Hydroxyphenylacetate [extracellular space] <=> H+ [cytosol] + 4-Hydroxyphenylacetate [cytosol]. Ydroxyphenylacetate transport in via proton symporter, no gene assigned.
- H+ [extracellular space] + Myo-Inositol [extracellular space] <=> H+ [cytosol] + Myo-Inositol [cytosol]. Inositol transport in via proton symport, no gene assigned.
- L-Lysine [cytosol] + H+ [extracellular space] => H+ [cytosol] + L-Lysine [extracellular space]. L lysine transport out via proton antiport reversible, encoded by T9A_RS04170.
- H+ [extracellular space] + D-Malate [extracellular space] => H+ [cytosol] + D-Malate [cytosol]. D malate transport in via proton symport, no gene assigned.
- L-Lactate [cytosol] + Sodium [cytosol] + 2 H+ [extracellular space] + L-Malate [extracellular space] => 2 H+ [cytosol] + L-Malate [cytosol] + L-Lactate [extracellular space] + Sodium [extracellular space]. Malate HNa lactate antiporter, encoded by nhaC.
- ATP [cytosol] + H2O [cytosol] + Maltoheptaose [extracellular space] => ADP [cytosol] + H+ [cytosol] + Maltoheptaose [cytosol] + Phosphate [cytosol]. MALTHPabc, no gene assigned.
- Magnesium [extracellular space] => Magnesium [cytosol]. Magnesium transport in/out via permease (no H+), encoded by T9A_RS00615 or mgtE.
- 4 H+ [cytosol] + Sodium [cytosol] + Nicotinamide adenine dinucleotide - reduced [cytosol] + Ubiquinone-8 [cytosol] => Nicotinamide adenine dinucleotide [cytosol] + Ubiquinol-8 [cytosol] + 3 H+ [periplasm] + Sodium [periplasm]. NADH: quinone oxidoreductas, NQR-type, encoded by T9A_RS08925 and T9A_RS08930 and T9A_RS08935 and T9A_RS08940 and nqrE and nqrF.
- Sodium [cytosol] + 2 H+ [extracellular space] => 2 H+ [cytosol] + Sodium [extracellular space]. Sodium proton antiporter (H:NA is 2), encoded by T9A_RS07695.
- H+ [periplasm] + Ammonium [periplasm] => H+ [cytosol] + Ammonium [cytosol]. Ammonia ireversible transport (periplasm), encoded by T9A_RS00290.
- H+ [periplasm] + Octadecanoate (n-C18:0) [periplasm] => H+ [cytosol] + Octadecanoate (n-C18:0) [cytosol]. Octadecanoate transport via proton symport, encoded by T9A_RS00045.
- H+ [periplasm] + Octadecenoate (n-C18:1) [periplasm] => H+ [cytosol] + Octadecenoate (n-C18:1) [cytosol]. Octadecenoate transport via proton symport, encoded by T9A_RS00045.
- ATP [cytosol] + H2O [cytosol] + Phosphate [extracellular space] => ADP [cytosol] + H+ [cytosol] + 2 Phosphate [cytosol]. Phosphate transport via ABC system (EC 3.6.3.27), encoded by T9A_RS03125 or pstB.
- 3 Sodium [extracellular space] + Phosphate [extracellular space] => 3 Sodium [cytosol] + Phosphate [cytosol]. Phosphate transport in/out via three Na+ symporter, encoded by T9A_RS16680.
- H+ [extracellular space] + Shikimate [extracellular space] <=> H+ [cytosol] + Shikimate [cytosol]. SKMt2, encoded by T9A_RS16455.
- H+ [extracellular space] + Sulfate [extracellular space] => H+ [cytosol] + Sulfate [cytosol]. Sulfate transport in via proton symport, encoded by T9A_RS00065 or T9A_RS13255.
- Sulfur [extracellular space] <=> Sulfur [cytosol]. Sulfur diffusion, spontaneous (no gene).
- ATP [cytosol] + H2O [cytosol] + Sulfate [extracellular space] => ADP [cytosol] + H+ [cytosol] + Phosphate [cytosol] + Sulfate [cytosol]. Sulfate transport via ABC system (EC 3.6.3.25), encoded by T9A_RS13255.
- Succinate [cytosol] + L-tartrate [extracellular space] <=> L-tartrate [cytosol] + Succinate [extracellular space]. Tartrate/succinate antiporter, no gene assigned.
- ATP [cytosol] + H2O [cytosol] + Thiosulfate [extracellular space] => ADP [cytosol] + H+ [cytosol] + Phosphate [cytosol] + Thiosulfate [cytosol]. Thiosulfate transport via ABC system (EC 3.6.3.25), encoded by T9A_RS13255.

Genes: T9A_RS00280, T9A_RS06910, T9A_RS13325, T9A_RS09700, cgtA, T9A_RS12455, ptsN, ptsP, T9A_RS10445, gltS, T9A_RS09945, T9A_RS10995, T9A_RS08200, T9A_RS10325, T9A_RS06905, T9A_RS04170, nhaC, T9A_RS00615, mgtE, T9A_RS08925, T9A_RS08930, T9A_RS08935, T9A_RS08940, nqrE, nqrF, T9A_RS07695, T9A_RS00290, T9A_RS00045, T9A_RS03125, pstB, T9A_RS16680, T9A_RS16455, T9A_RS00065, T9A_RS13255